D-ribose degradation in Leucothrix arctica

Class: Carbohydrate metabolism. Proteins placed by automatic annotation (unreviewed entries).

Sub-pathway: D-ribose 5-phosphate from beta-D-ribopyranose
Step 2 of 2: ribokinase (EC 2.7.1.15). Genes: rbsK (DKT75_15380, A0A317CBI7)
  D-ribose + ATP = D-ribose 5-phosphate + ADP + H(+) [RHEA:13697]
